# Protein modification > lipidation > glycophosphatidylinositol (GPI) anchor addition > GPI pre-assembly > mannosyltransferase-I complex

Organism: Actinidia chinensis
Source: MapMan bin assignment (PLAZA 5.0)

Protein modification > lipidation > glycophosphatidylinositol (GPI) anchor addition > GPI pre-assembly > mannosyltransferase-I complex > alpha-1,4-mannosyltransferase component PIG-M (2):
Actinidia02429, Actinidia00342

Protein modification > lipidation > glycophosphatidylinositol (GPI) anchor addition > GPI pre-assembly > mannosyltransferase-I complex > stabilizing component PIG-X (3):
Actinidia09175, Actinidia09177, Actinidia25987

Identifier: 18.3.4.1.3
Parent bin: Protein modification > lipidation > glycophosphatidylinositol (GPI) anchor addition > GPI pre-assembly
Child terms with annotated genes: Protein modification > lipidation > glycophosphatidylinositol (GPI) anchor addition > GPI pre-assembly > mannosyltransferase-I complex > alpha-1,4-mannosyltransferase component PIG-M (2); Protein modification > lipidation > glycophosphatidylinositol (GPI) anchor addition > GPI pre-assembly > mannosyltransferase-I complex > stabilizing component PIG-X (3)
